A KEGG organism pathway
Organism: Ralstonia pseudosolanacearum GMI1000 (Prokaryotes > Bacteria > Betaproteobacteria > Ralstonia)
Projected from a reference pathway through KEGG orthologs, so not all of it need apply to this organism.

Reaction sequence 1:
1) L-Glutamate => L-Glutamyl-tRNA(Glu). tRNA(Glu) + L-Glutamate + ATP <=> L-Glutamyl-tRNA(Glu) + Diphosphate + AMP (R05578, EC 6.1.1.17). Catalysed by glutamyl-tRNA synthetase: gltX (RSc1179).
2) L-Glutamyl-tRNA(Glu) => (S)-4-Amino-5-oxopentanoate. L-Glutamyl-tRNA(Glu) + NADPH + H+ <=> (S)-4-Amino-5-oxopentanoate + tRNA(Glu) + NADP+ (R04109, EC 1.2.1.70). Catalysed by glutamyl-tRNA reductase: hemA (RSc2900).
3) (S)-4-Amino-5-oxopentanoate => 5-Aminolevulinate. 5-Aminolevulinate <=> (S)-4-Amino-5-oxopentanoate (R02272, EC 5.4.3.8). Catalysed by glutamate-1-semialdehyde 2,1-aminomutase: hemL (RSc0666).
4) 5-Aminolevulinate => Porphobilinogen. 2 5-Aminolevulinate <=> Porphobilinogen + 2 H2O (R00036, EC 4.2.1.24). Catalysed by porphobilinogen synthase: hemB (RSc2989).
5) Porphobilinogen => Hydroxymethylbilane. 4 Porphobilinogen + H2O <=> Hydroxymethylbilane + 4 Ammonia (R00084, EC 2.5.1.61). Catalysed by hydroxymethylbilane synthase: hemC (RSc2357).
6) Hydroxymethylbilane => Uroporphyrinogen III. Hydroxymethylbilane <=> Uroporphyrinogen III + H2O (R03165, EC 4.2.1.75). Catalysed by uroporphyrinogen III methyltransferase / synthase: RSc2356.
7) Uroporphyrinogen III => Coproporphyrinogen III. Uroporphyrinogen III <=> Coproporphyrinogen III + 4 CO2 (R03197, EC 4.1.1.37). Catalysed by uroporphyrinogen decarboxylase: hemE (RSc3303).
8) Coproporphyrinogen III => Protoporphyrinogen IX. Coproporphyrinogen III + Oxygen <=> Protoporphyrinogen IX + 2 CO2 + 2 H2O (R03220, EC 1.3.3.3). Catalysed by coproporphyrinogen III oxidase: hemF (RSc2192). Alternatively: Coproporphyrinogen III + 2 S-Adenosyl-L-methionine <=> Protoporphyrinogen IX + 2 CO2 + 2 L-Methionine + 2 5'-Deoxyadenosine (R06895, EC 1.3.98.3). Catalysed by oxygen-independent coproporphyrinogen III oxidase: hemN (RSc3284).
9) Protoporphyrinogen IX => Protoporphyrin. Protoporphyrinogen IX + 3 Acceptor <=> Protoporphyrin + 3 Reduced acceptor (R12605, EC 1.3.99.-). Catalysed by protoporphyrinogen IX oxidase: RSc2740.
10) Protoporphyrin => Heme. Protoporphyrin + Fe2+ <=> Heme + 2 H+ (R00310, EC 4.98.1.1). Catalysed by protoporphyrin/coproporphyrin ferrochelatase: hemH (RSc2643).

Reaction sequence 2:
1) Cob(II)yrinate a,c diamide => Adenosyl cobyrinate a,c diamide. 2 ATP + 2 Cob(II)yrinate a,c diamide + [Reduced NADPH---hemoprotein reductase] <=> 2 Triphosphate + 2 Adenosyl cobyrinate a,c diamide + [Oxidized NADPH---hemoprotein reductase] (R12184, EC 2.5.1.17). Catalysed by cob(I)alamin adenosyltransferase: RSc2663; cob(I)alamin adenosyltransferase: cobA (RSp0616).
2) Adenosyl cobyrinate a,c diamide => Adenosyl cobyrinate hexaamide. Adenosyl cobyrinate a,c diamide + 4 L-Glutamine + 4 ATP + 4 H2O <=> Adenosyl cobyrinate hexaamide + 4 L-Glutamate + 4 Orthophosphate + 4 ADP (R05225, EC 6.3.5.10). Catalysed by adenosylcobyric acid synthase: cobQ (RSc2390).
3) Adenosyl cobyrinate hexaamide => Adenosyl cobinamide. ATP + Adenosyl cobyrinate hexaamide + (R)-1-Aminopropan-2-ol <=> ADP + Orthophosphate + Adenosyl cobinamide (R07302, EC 6.3.1.10). Catalysed by cobalamin biosynthesis protein CobC: cobC (RSc2393); adenosylcobinamide-phosphate synthase: cobD (RSc2392), RSc0938.
4) Adenosyl cobinamide => Adenosyl cobinamide phosphate. Adenosyl cobinamide + ATP <=> Adenosyl cobinamide phosphate + ADP (R05221, EC 2.7.1.156). Catalysed by adenosylcobinamide kinase / adenosylcobinamide-phosphate guanylyltransferase: cobP (RSc2391). Alternatively: Adenosyl cobinamide + GTP <=> Adenosyl cobinamide phosphate + GDP (R06558, EC 2.7.1.156). Catalysed by adenosylcobinamide kinase / adenosylcobinamide-phosphate guanylyltransferase: cobP.
  Alternative to steps 3-4: Adenosyl cobyrinate hexaamide => Adenosyl cobinamide phosphate. Adenosyl cobyrinate hexaamide + D-1-Aminopropan-2-ol O-phosphate + ATP <=> Adenosyl cobinamide phosphate + ADP + Orthophosphate (R06529, EC 6.3.1.10). Catalysed by cobalamin biosynthesis protein CobC: cobC; adenosylcobinamide-phosphate synthase: cobD, RSc0938.
5) Adenosyl cobinamide phosphate => Adenosine-GDP-cobinamide. Adenosyl cobinamide phosphate + GTP <=> Adenosine-GDP-cobinamide + Diphosphate (R05222, EC 2.7.7.62). Catalysed by adenosylcobinamide kinase / adenosylcobinamide-phosphate guanylyltransferase: cobP.
6) New starting compound: Dimethylbenzimidazole => N1-(5-Phospho-alpha-D-ribosyl)-5,6-dimethylbenzimidazole. Nicotinate D-ribonucleotide + Dimethylbenzimidazole <=> Nicotinate + N1-(5-Phospho-alpha-D-ribosyl)-5,6-dimethylbenzimidazole + H+ (R04148, EC 2.4.2.21). Catalysed by nicotinate-nucleotide--dimethylbenzimidazole phosphoribosyltransferase: cobT (RSc2397).
7) N1-(5-Phospho-alpha-D-ribosyl)-5,6-dimethylbenzimidazole => alpha-Ribazole. N1-(5-Phospho-alpha-D-ribosyl)-5,6-dimethylbenzimidazole + H2O <=> alpha-Ribazole + Orthophosphate (R04594, EC 3.1.3.73). Catalysed by alpha-ribazole phosphatase: RSc2395.
8) Adenosine-GDP-cobinamide + alpha-Ribazole => Cobamide coenzyme. Cobamide coenzyme + GMP <=> Adenosine-GDP-cobinamide + alpha-Ribazole (R05223, EC 2.7.8.26). Catalysed by adenosylcobinamide-GDP ribazoletransferase: cobS (RSc2396).

Reaction sequence 3 (genes listed for only part of it):
1) Uroporphyrinogen III => Precorrin 2. 2 S-Adenosyl-L-methionine + Uroporphyrinogen III <=> 2 S-Adenosyl-L-homocysteine + Precorrin 2 (R03194, EC 2.1.1.107). Catalysed by uroporphyrin-III C-methyltransferase: nirE (RSc2420); uroporphyrinogen III methyltransferase / synthase: RSc2356.
2) Precorrin 2 => Sirohydrochlorin. Reaction R03947. No gene is listed for this step.
3) Sirohydrochlorin => Cobalt-sirohydrochlorin. Sirohydrochlorin + Cobalt ion <=> Cobalt-sirohydrochlorin + 2 H+ (R05807, EC 4.99.1.3). Catalysed by sirohydrochlorin cobaltochelatase: RSc2418.
4) Cobalt-sirohydrochlorin => Cobalt-factor III. Cobalt-sirohydrochlorin + S-Adenosyl-L-methionine <=> Cobalt-factor III + S-Adenosyl-L-homocysteine (R05808, EC 2.1.1.151). Catalysed by precorrin-2/cobalt-factor-2 C20-methyltransferase: cbiL (RSp0621).
5) Cobalt-factor III => Cobalt-precorrin 4. Reaction R11580. No gene is listed for this step.
6) Cobalt-precorrin 4 => Cobalt-precorrin 5A. Cobalt-precorrin 4 + S-Adenosyl-L-methionine <=> Cobalt-precorrin 5A + S-Adenosyl-L-homocysteine (R05810, EC 2.1.1.271). Catalysed by precorrin-4/cobalt-precorrin-4 C11-methyltransferase: cbiF (RSp0620).
7) Cobalt-precorrin 5A => Cobalt-precorrin 5B. Cobalt-precorrin 5A + H2O <=> Cobalt-precorrin 5B + Acetaldehyde (R07772, EC 3.7.1.12). Catalysed by cobalt-precorrin 5A hydrolase: cbiG (RSp0619).
8) Cobalt-precorrin 5B => Cobalt-precorrin 6. Cobalt-precorrin 5B + S-Adenosyl-L-methionine <=> Cobalt-precorrin 6 + S-Adenosyl-L-homocysteine (R07773, EC 2.1.1.195). Catalysed by cobalt-precorrin-5B (C1)-methyltransferase: cbiD (RSp0622).
9) Cobalt-precorrin 6 => Cobalt-dihydro-precorrin 6. Reaction R05812. No gene is listed for this step.
10) Cobalt-dihydro-precorrin 6 => Cobalt-precorrin 7. Reaction R07774. No gene is listed for this step.
11) Cobalt-precorrin 7 => Cobalt-precorrin 8. Cobalt-precorrin 7 + S-Adenosyl-L-methionine <=> Cobalt-precorrin 8 + S-Adenosyl-L-homocysteine (R07775, EC 2.1.1.289). Catalysed by cobalt-precorrin-7 (C5)-methyltransferase: cobL (RSp0624).
12) Cobalt-precorrin 8 <=> Cobyrinate (R05814, EC 5.4.99.60). Catalysed by precorrin-8X/cobalt-precorrin-8 methylmutase: cobH (RSp0623).
13) Cobyrinate => Cob(II)yrinate a,c diamide. Cobyrinate + 2 L-Glutamine + 2 ATP + 2 H2O <=> Cob(II)yrinate a,c diamide + 2 L-Glutamate + 2 ADP + 2 Orthophosphate (R05815, EC 6.3.5.11). Catalysed by cobyrinic acid a,c-diamide synthase: cobB (RSp0615).

Further reactions:
  Precorrin 2 => Precorrin 3A. S-Adenosyl-L-methionine + Precorrin 2 <=> S-Adenosyl-L-homocysteine + Precorrin 3A + H+ (R03948, EC 2.1.1.130). Catalysed by precorrin-2/cobalt-factor-2 C20-methyltransferase: cbiL.
  Precorrin 4 => Precorrin 5. S-Adenosyl-L-methionine + Precorrin 4 <=> S-Adenosyl-L-homocysteine + Precorrin 5 (R05181, EC 2.1.1.133). Catalysed by precorrin-4/cobalt-precorrin-4 C11-methyltransferase: cbiF.
  Precorrin 8X <=> Hydrogenobyrinate (R05177, EC 5.4.99.61). Catalysed by precorrin-8X/cobalt-precorrin-8 methylmutase: cobH.
  Hydrogenobyrinate => Hydrogenobyrinate a,c diamide. Hydrogenobyrinate + 2 L-Glutamine + 2 ATP + 2 H2O <=> Hydrogenobyrinate a,c diamide + 2 Orthophosphate + 2 L-Glutamate + 2 ADP (R05224, EC 6.3.5.9). Catalysed by cobyrinic acid a,c-diamide synthase: cobB.
  Hydrogenobyrinate a,c diamide => Cob(II)yrinate a,c diamide. Hydrogenobyrinate a,c diamide + Cobalt ion + ATP + H2O <=> Cob(II)yrinate a,c diamide + Orthophosphate + ADP + H+ (R05227, EC 6.6.1.2). Catalysed by cobaltochelatase CobN: cobN (RSp0626).
  Coproporphyrin III => Fe-coproporphyrin III. Fe-coproporphyrin III + 2 H+ <=> Coproporphyrin III + Fe2+ (R11329, EC 4.99.1.9). Catalysed by protoporphyrin/coproporphyrin ferrochelatase: hemH.
  Cob(I)yrinate a,c diamide => Adenosyl cobyrinate a,c diamide. Cob(I)yrinate a,c diamide + ATP <=> Adenosyl cobyrinate a,c diamide + Triphosphate (R05220, EC 2.5.1.17). Catalysed by cob(I)alamin adenosyltransferase: RSc2663; cob(I)alamin adenosyltransferase: cobA.
  Uroporphyrinogen I => Coproporphyrinogen I. Uroporphyrinogen I <=> Coproporphyrinogen I + 4 CO2 (R04972, EC 4.1.1.37). Catalysed by uroporphyrinogen decarboxylase: hemE.
  Protoporphyrin => Magnesium protoporphyrin. ATP + Protoporphyrin + Magnesium cation + H2O <=> ADP + Orthophosphate + Magnesium protoporphyrin + 2 H+ (R03877, EC 6.6.1.1). Catalysed by magnesium chelatase subunit D: RSp0625.
  Fe2+ => Fe3+. Oxygen + 4 Fe2+ + 4 H+ <=> 4 Fe3+ + 2 H2O (R00078, EC 1.16.3.1). Catalysed by bacterioferritin: bfr (RSc0350).
  Heme => Heme O. Heme + H2O + trans,trans-Farnesyl diphosphate <=> Heme O + Diphosphate (R07411, EC 2.5.1.141). Catalysed by heme o synthase: ctaB (RSc0372).
  Heme O => Heme A. Heme O + H2O + 2 Acceptor <=> Heme A + 2 Reduced acceptor (R07412, EC 1.17.99.9). Catalysed by heme a synthase: ctaA (RSc0371).
  Cob(I)alamin => Cobamide coenzyme. ATP + Cob(I)alamin <=> Triphosphate + Cobamide coenzyme (R01492, EC 2.5.1.17). Catalysed by cob(I)alamin adenosyltransferase: RSc2663; cob(I)alamin adenosyltransferase: cobA.
  Cobinamide => Adenosyl cobinamide. ATP + Cobinamide <=> Triphosphate + Adenosyl cobinamide (R07268, EC 2.5.1.17). Catalysed by cob(I)alamin adenosyltransferase: RSc2663; cob(I)alamin adenosyltransferase: cobA.

The pathway described above: Porphyrin metabolism - Ralstonia pseudosolanacearum GMI1000
KEGG pathway rso00860
Class: Metabolism > Metabolism of cofactors and vitamins

Porphyrins are a group of chemical compounds with the backbone ring structure consisting of four linked pyrrole units. Metal complexes of porphyrins, as well as those of corrinoids with the one-carbon shorter ring structure, play important biological roles. They include iron-containing heme, magnesium-containing chlorophyll, nickel-containing coenzyme F430 and cobalt-containing cobamide (such as vitamin B12 coenzyme) as shown in this map.

Modules complete in this genome:
  Heme biosynthesis, plants and bacteria, glutamate => heme (M00121)
  Cobalamin biosynthesis, cobyrinate a,c-diamide => cobalamin (M00122)
